Pbr041623.1 targets
Pyrus bretschneideri, PlantRegMap

Method: promoter scan with the factor's binding motif, no further support

Genes with the motif in their promoter (89):
Pbr000223.1, Pbr000329.1, Pbr000879.2, Pbr002017.1, Pbr002391.1, Pbr002622.1, Pbr002776.1, Pbr002778.1, Pbr003703.1, Pbr004499.1, Pbr005192.1, Pbr005586.1, Pbr005663.1, Pbr006275.1, Pbr007226.1, Pbr007667.1, Pbr008858.1, Pbr008891.1, Pbr009049.1, Pbr009235.1, Pbr009294.1, Pbr009576.1, Pbr009936.1, Pbr010028.1, Pbr010185.1,
Pbr010639.2, Pbr011411.1, Pbr011471.1, Pbr012249.1, Pbr014906.1, Pbr015159.1, Pbr015587.1, Pbr015902.1, Pbr016118.1, Pbr016897.1, Pbr018114.1, Pbr019084.1, Pbr019305.1, Pbr019414.1, Pbr019690.1, Pbr020518.1, Pbr021033.1, Pbr021771.1, Pbr022022.1, Pbr022376.1, Pbr022418.1, Pbr022875.1, Pbr023214.1, Pbr023955.2, Pbr024238.1,
Pbr024961.1, Pbr024993.1, Pbr025238.1, Pbr025824.1, Pbr025850.1, Pbr027750.1, Pbr027944.1, Pbr028859.1, Pbr028861.1, Pbr029168.1, Pbr031203.1, Pbr032635.1, Pbr033046.1, Pbr033126.1, Pbr033302.2, Pbr033647.1, Pbr034162.1, Pbr034668.1, Pbr034834.1, Pbr035477.1, Pbr035478.1, Pbr035613.1, Pbr035640.1, Pbr035773.1, Pbr035861.2,
Pbr036101.1, Pbr036921.1, Pbr038113.1, Pbr038250.1, Pbr038472.1, Pbr038533.1, Pbr039605.1, Pbr039713.1, Pbr040089.1, Pbr040324.1, Pbr042223.1, Pbr042232.1, Pbr042503.1, Pbr042907.1
